A KEGG organism pathway
Organism: Coriobacterium glomerans (Prokaryotes > Bacteria > Actinomycetota > Coriobacterium)
Genes are placed on KEGG's reference pathway by orthology. The organism may not use every step.
Only part of this genome's gene assignments is listed here.

Reaction sequence 1
(1) D-Fructose 6-phosphate + D-Glyceraldehyde 3-phosphate <=> D-Erythrose 4-phosphate + D-Xylulose 5-phosphate (R01067, EC 2.2.1.1). Catalysed by transketolase: Corgl_0642, Corgl_0643, Corgl_1611, Corgl_1612.
(2) D-Erythrose 4-phosphate + D-Fructose 6-phosphate <=> Sedoheptulose 7-phosphate + D-Glyceraldehyde 3-phosphate. Sedoheptulose 7-phosphate + D-Glyceraldehyde 3-phosphate <=> D-Erythrose 4-phosphate + D-Fructose 6-phosphate (R08575, EC 2.2.1.2). Catalysed by transaldolase: Corgl_0676.
(3) Sedoheptulose 7-phosphate + D-Glyceraldehyde 3-phosphate <=> D-Ribose 5-phosphate + D-Xylulose 5-phosphate (R01641, EC 2.2.1.1). Catalysed by transketolase: Corgl_0642, Corgl_0643, Corgl_1611, Corgl_1612.
(4) D-Xylulose 5-phosphate <=> D-Ribulose 5-phosphate. D-Ribulose 5-phosphate <=> D-Xylulose 5-phosphate (R01529, EC 5.1.3.1). Catalysed by ribulose-phosphate 3-epimerase: Corgl_0569, Corgl_0912, Corgl_1231.
(5) D-Ribulose 5-phosphate <=> D-Ribose 5-phosphate. D-Ribose 5-phosphate <=> D-Ribulose 5-phosphate (R01056, EC 5.3.1.6). Catalysed by ribose 5-phosphate isomerase B: Corgl_0181.

Reaction sequence 2 (genes listed for only part of it)
(1) beta-D-Glucose 6-phosphate => D-Glucono-1,5-lactone 6-phosphate. Reaction R02736 or R10907.
(2) D-Glucono-1,5-lactone 6-phosphate => 6-Phospho-D-gluconate. Reaction R02035.
(3) 6-Phospho-D-gluconate => D-Ribulose 5-phosphate. 6-Phospho-D-gluconate + NADP+ <=> D-Ribulose 5-phosphate + CO2 + NADPH + H+ (R01528, EC 1.1.1.44). Catalysed by 6-phosphogluconate dehydrogenase: Corgl_1519. Alternatively: 6-Phospho-D-gluconate + NAD+ <=> D-Ribulose 5-phosphate + CO2 + NADH + H+ (R10221, EC 1.1.1.343). Catalysed by 6-phosphogluconate dehydrogenase: Corgl_1519.
(4) D-Ribulose 5-phosphate <=> D-Xylulose 5-phosphate. Reaction R01529 (Corgl_0569, Corgl_0912, Corgl_1231), as in step 4 of reaction sequence 1.
(5) From the product of step 3: D-Ribulose 5-phosphate <=> D-Ribose 5-phosphate. Reaction R01056 (Corgl_0181), as in step 5 of reaction sequence 1.
(6) D-Ribose 5-phosphate + D-Xylulose 5-phosphate <=> Sedoheptulose 7-phosphate + D-Glyceraldehyde 3-phosphate. Reaction R01641 (Corgl_0642, Corgl_0643, Corgl_1611, Corgl_1612), as in step 3 of reaction sequence 1.
(7) Sedoheptulose 7-phosphate + D-Glyceraldehyde 3-phosphate <=> D-Erythrose 4-phosphate + D-Fructose 6-phosphate. Reaction R08575 (Corgl_0676), as in step 2 of reaction sequence 1.
(8) D-Erythrose 4-phosphate + D-Xylulose 5-phosphate <=> D-Fructose 6-phosphate + D-Glyceraldehyde 3-phosphate. Reaction R01067 (Corgl_0642, Corgl_0643, Corgl_1611, Corgl_1612), as in step 1 of reaction sequence 1.
(9) D-Fructose 6-phosphate <=> alpha-D-Glucose 6-phosphate. alpha-D-Glucose 6-phosphate <=> D-Fructose 6-phosphate (R13199, EC 5.3.1.9). Catalysed by glucose-6-phosphate isomerase: Corgl_0700.
(10) alpha-D-Glucose 6-phosphate <=> beta-D-Glucose 6-phosphate (R02739, EC 5.3.1.9). Catalysed by glucose-6-phosphate isomerase: Corgl_0700.

Reaction sequence 3 (genes listed for only part of it)
(1) D-Ribulose 5-phosphate + Formaldehyde <=> D-arabino-Hex-3-ulose 6-phosphate. Reaction R05338.
(2) D-arabino-Hex-3-ulose 6-phosphate <=> D-Fructose 6-phosphate (R05339, EC 5.3.1.27). Catalysed by 6-phospho-3-hexuloisomerase: Corgl_0568.
(3) D-Fructose 6-phosphate => D-Fructose 1,6-bisphosphate. ATP + D-Fructose 6-phosphate <=> ADP + D-Fructose 1,6-bisphosphate (R00756, EC 2.7.1.11). Catalysed by 6-phosphofructokinase 2: Corgl_1108.
(4) D-Fructose 1,6-bisphosphate <=> D-Glyceraldehyde 3-phosphate. D-Fructose 1,6-bisphosphate <=> Glycerone phosphate + D-Glyceraldehyde 3-phosphate (R01068, EC 4.1.2.13). Catalysed by fructose-bisphosphate aldolase, class II: Corgl_0110, Corgl_0612, Corgl_0951, Corgl_1557.

Further reactions
* 2-Dehydro-3-deoxy-6-phospho-D-gluconate <=> D-Glyceraldehyde 3-phosphate + Pyruvate (R05605, EC 4.1.2.14). Catalysed by 2-dehydro-3-deoxyphosphogluconate aldolase / (4S)-4-hydroxy-2-oxoglutarate aldolase: Corgl_0582, Corgl_0691, Corgl_1545.
* D-Ribose 5-phosphate <=> 5-Phospho-alpha-D-ribose 1-diphosphate. ATP + D-Ribose 5-phosphate <=> AMP + 5-Phospho-alpha-D-ribose 1-diphosphate (R01049, EC 2.7.6.1). Catalysed by ribose-phosphate pyrophosphokinase: Corgl_1736.
* 2-Dehydro-3-deoxy-D-gluconate => 2-Dehydro-3-deoxy-6-phospho-D-gluconate. ATP + 2-Dehydro-3-deoxy-D-gluconate <=> ADP + 2-Dehydro-3-deoxy-6-phospho-D-gluconate (R01541, EC 2.7.1.45). Catalysed by 2-dehydro-3-deoxygluconokinase: Corgl_0581, Corgl_0849.
* D-Xylulose 5-phosphate => D-Glyceraldehyde 3-phosphate. D-Xylulose 5-phosphate + Orthophosphate <=> Acetyl phosphate + D-Glyceraldehyde 3-phosphate + H2O (R01621, EC 4.1.2.9). Catalysed by xylulose-5-phosphate/fructose-6-phosphate phosphoketolase: Corgl_1296.
* D-Fructose 1,6-bisphosphate => D-Fructose 6-phosphate. D-Fructose 1,6-bisphosphate + H2O <=> D-Fructose 6-phosphate + Orthophosphate (R00762, EC 3.1.3.11). Catalysed by fructose-1,6-bisphosphatase III: Corgl_0728.
* alpha-D-Glucose 6-phosphate <=> beta-D-Fructose 6-phosphate (R02740, EC 5.3.1.9). Catalysed by glucose-6-phosphate isomerase: Corgl_0700.
* D-Ribose <=> D-Ribose 5-phosphate. ATP + D-Ribose <=> ADP + D-Ribose 5-phosphate (R01051, EC 2.7.1.15). Catalysed by ribokinase: Corgl_1184, Corgl_1389.
* alpha-D-Ribose 1-phosphate <=> D-Ribose 5-phosphate (R01057, EC 5.4.2.2, 5.4.2.7). Catalysed by phosphoglucomutase: Corgl_0044, Corgl_1196; phosphopentomutase: Corgl_0513.
* 2-Deoxy-D-ribose 1-phosphate <=> 2-Deoxy-D-ribose 5-phosphate (R02749, EC 5.4.2.7). Catalysed by phosphopentomutase: Corgl_0513.
* 2-Deoxy-D-ribose 5-phosphate <=> D-Glyceraldehyde 3-phosphate. 2-Deoxy-D-ribose 5-phosphate <=> D-Glyceraldehyde 3-phosphate + Acetaldehyde (R01066, EC 4.1.2.4). Catalysed by deoxyribose-phosphate aldolase: Corgl_0514.
* Deoxyribose <=> 2-Deoxy-D-ribose 5-phosphate. 2-Deoxy-D-ribose 5-phosphate + ADP <=> Deoxyribose + ATP (R02750, EC 2.7.1.15). Catalysed by ribokinase: Corgl_1184, Corgl_1389.
* 2-Amino-2-deoxy-D-gluconate => D-Glucosaminate-6-phosphate. 2-Amino-2-deoxy-D-gluconate + Protein N(pi)-phospho-L-histidine <=> D-Glucosaminate-6-phosphate + Protein histidine (R10407, EC 2.7.1.203). Catalysed by D-glucosaminate PTS system EIIB component: Corgl_1551; D-glucosaminate PTS system EIIC component: Corgl_0686, Corgl_0954, Corgl_1550; D-glucosaminate PTS system EIID component: Corgl_0687, Corgl_0955, Corgl_1549.

This pathway is Pentose phosphate pathway - Coriobacterium glomerans.
KEGG pathway cgo00030
Class: Metabolism > Carbohydrate metabolism

Modules complete in this genome
* Glucuronate degradation, glucuronate => pyruvate + glyceraldehyde-3P (M00061)
* PRPP biosynthesis, ribose-5P => PRPP (M00005)
* Pentose phosphate pathway, non-oxidative phase, fructose-6P => ribose-5P (M00007)
